Hexose metabolism in Puniceibacterium antarcticum

Class: Carbohydrate metabolism. Proteins placed by automatic annotation (unreviewed entries).

Member: aldose 1-epimerase (EC 5.1.3.3). Genes: P775_09080 (A0A2G8RGK3)
  alpha-D-glucose = beta-D-glucose [RHEA:10264]
